Organism: Paenibacillus kribbensis. Proteins placed by automatic annotation (unreviewed entries).

Other members. Genes: B4V02_21095 (A0A222WTG5)

Pathway: L-arabinan degradation (glycan metabolism) in Paenibacillus kribbensis.
